# Valine, leucine and isoleucine biosynthesis - Dinoroseobacter shibae
KEGG pathway dsh00290
Organism: Dinoroseobacter shibae (Prokaryotes > Bacteria > Alphaproteobacteria > Dinoroseobacter)
Genes are placed on KEGG's reference pathway by orthology. The organism may not use every step.
Class: Metabolism > Amino acid metabolism

[Valine/isoleucine biosynthesis, pyruvate => valine / 2-oxobutanoate => isoleucine (module M00019, complete in this genome)]
(1) Pyruvate => (S)-2-Acetolactate. (S)-2-Acetolactate + CO2 <=> 2 Pyruvate (R00226, EC 2.2.1.6). Catalysed by acetolactate synthase I/II/III large subunit: ilvI (Dshi_1779), ilvB (Dshi_3840); acetolactate synthase I/III small subunit: ilvH (Dshi_1781).
(2) (S)-2-Acetolactate <=> 3-Hydroxy-3-methyl-2-oxobutanoic acid (R05071, EC 1.1.1.86). Catalysed by ketol-acid reductoisomerase: ilvC (Dshi_2396).
(3) 3-Hydroxy-3-methyl-2-oxobutanoic acid <=> (R)-2,3-Dihydroxy-3-methylbutanoate. (R)-2,3-Dihydroxy-3-methylbutanoate + NADP+ <=> 3-Hydroxy-3-methyl-2-oxobutanoic acid + NADPH + H+ (R04440, EC 1.1.1.86). Catalysed by ketol-acid reductoisomerase: ilvC.
Alternative to steps 2-3: (S)-2-Acetolactate => (R)-2,3-Dihydroxy-3-methylbutanoate. (R)-2,3-Dihydroxy-3-methylbutanoate + NADP+ <=> (S)-2-Acetolactate + NADPH + H+ (R04439, EC 1.1.1.86). Catalysed by ketol-acid reductoisomerase: ilvC.
(4) (R)-2,3-Dihydroxy-3-methylbutanoate => 3-Methyl-2-oxobutanoic acid. (R)-2,3-Dihydroxy-3-methylbutanoate <=> 3-Methyl-2-oxobutanoic acid + H2O (R04441, EC 4.2.1.9). Catalysed by dihydroxy-acid dehydratase: ilvD1 (Dshi_0129).
(5) 3-Methyl-2-oxobutanoic acid => L-Valine. L-Valine + 2-Oxoglutarate <=> 3-Methyl-2-oxobutanoic acid + L-Glutamate (R01214, EC 2.6.1.42). Catalysed by branched-chain amino acid aminotransferase: Dshi_2837, ilvE (Dshi_3301), Dshi_4206.
(6) New starting compound: 2-Oxobutanoate => (S)-2-Aceto-2-hydroxybutanoate. Pyruvate + 2-Oxobutanoate <=> (S)-2-Aceto-2-hydroxybutanoate + CO2 (R08648, EC 2.2.1.6). Catalysed by acetolactate synthase I/II/III large subunit: ilvI, ilvB; acetolactate synthase I/III small subunit: ilvH.
(7) (S)-2-Aceto-2-hydroxybutanoate <=> (R)-3-Hydroxy-3-methyl-2-oxopentanoate (R05069, EC 1.1.1.86). Catalysed by ketol-acid reductoisomerase: ilvC.
(8) (R)-3-Hydroxy-3-methyl-2-oxopentanoate <=> (R)-2,3-Dihydroxy-3-methylpentanoate. (R)-2,3-Dihydroxy-3-methylpentanoate + NADP+ <=> (R)-3-Hydroxy-3-methyl-2-oxopentanoate + NADPH + H+ (R05068, EC 1.1.1.86). Catalysed by ketol-acid reductoisomerase: ilvC.
(9) (R)-2,3-Dihydroxy-3-methylpentanoate => (S)-3-Methyl-2-oxopentanoic acid. (R)-2,3-Dihydroxy-3-methylpentanoate <=> (S)-3-Methyl-2-oxopentanoic acid + H2O (R05070, EC 4.2.1.9). Catalysed by dihydroxy-acid dehydratase: ilvD1.
(10) (S)-3-Methyl-2-oxopentanoic acid => L-Isoleucine. L-Isoleucine + 2-Oxoglutarate <=> (S)-3-Methyl-2-oxopentanoic acid + L-Glutamate (R02199, EC 2.6.1.42). Catalysed by branched-chain amino acid aminotransferase: Dshi_2837, ilvE, Dshi_4206.

[Leucine biosynthesis, 2-oxoisovalerate => 2-oxoisocaproate (module M00432, complete in this genome)]
(1) 3-Methyl-2-oxobutanoic acid + Acetyl-CoA => alpha-Isopropylmalate. alpha-Isopropylmalate + CoA <=> Acetyl-CoA + 3-Methyl-2-oxobutanoic acid + H2O (R01213, EC 2.3.3.13). Catalysed by 2-isopropylmalate synthase: Dshi_1696, leuA (Dshi_0596).
(2) alpha-Isopropylmalate <=> (2R,3S)-3-Isopropylmalate. alpha-Isopropylmalate <=> 2-Isopropylmaleate + H2O (R03968, EC 4.2.1.33). Catalysed by 3-isopropylmalate/(R)-2-methylmalate dehydratase large subunit: leuC (Dshi_0695), ipmi1 (Dshi_0085); 3-isopropylmalate/(R)-2-methylmalate dehydratase small subunit: leuD (Dshi_0696), ipmi2 (Dshi_0083). Then: (2R,3S)-3-Isopropylmalate <=> 2-Isopropylmaleate + H2O (R04001, EC 4.2.1.33). Catalysed by 3-isopropylmalate/(R)-2-methylmalate dehydratase large subunit: leuC, ipmi1; 3-isopropylmalate/(R)-2-methylmalate dehydratase small subunit: leuD, ipmi2.
(3) (2R,3S)-3-Isopropylmalate => 4-Methyl-2-oxopentanoate. (2R,3S)-3-Isopropylmalate + NAD+ <=> (2S)-2-Isopropyl-3-oxosuccinate + NADH + H+ (R04426, EC 1.1.1.85). Catalysed by 3-isopropylmalate dehydrogenase: leuB (Dshi_3393), imdh (Dshi_0081). Then: 4-Methyl-2-oxopentanoate + CO2 <=> (2S)-2-Isopropyl-3-oxosuccinate (R01652). Non-enzymatic.

[Isoleucine biosynthesis, pyruvate => 2-oxobutanoate (module M00535, partly present)]
(1) Pyruvate => (R)-2-Methylmalate. Reaction R07399. No gene is listed for this step.
(2) (R)-2-Methylmalate => 2-Methylmaleate. (R)-2-Methylmalate <=> 2-Methylmaleate + H2O (R03896, EC 4.2.1.35). Catalysed by 3-isopropylmalate/(R)-2-methylmalate dehydratase large subunit: leuC, ipmi1; 3-isopropylmalate/(R)-2-methylmalate dehydratase small subunit: leuD, ipmi2.
(3) 2-Methylmaleate => D-erythro-3-Methylmalate. 2-Methylmaleate + H2O <=> D-erythro-3-Methylmalate (R03898, EC 4.2.1.35). Catalysed by 3-isopropylmalate/(R)-2-methylmalate dehydratase large subunit: leuC, ipmi1; 3-isopropylmalate/(R)-2-methylmalate dehydratase small subunit: leuD, ipmi2.
(4) D-erythro-3-Methylmalate => 2-Oxobutanoate. 2-Oxobutanoate + CO2 + NADH + H+ <=> D-erythro-3-Methylmalate + NAD+ (R00994, EC 1.1.1.85). Catalysed by 3-isopropylmalate dehydrogenase: leuB, imdh.

[Further reactions]
L-Threonine => 2-Oxobutanoate. L-Threonine <=> 2-Oxobutanoate + Ammonia (R00996, EC 4.3.1.19). Catalysed by threonine dehydratase: Dshi_0888, Dshi_2702, ilvA (Dshi_3473).
L-Leucine <=> 4-Methyl-2-oxopentanoate. L-Leucine + 2-Oxoglutarate <=> 4-Methyl-2-oxopentanoate + L-Glutamate (R01090, EC 2.6.1.42). Catalysed by branched-chain amino acid aminotransferase: Dshi_2837, ilvE, Dshi_4206.

[Modules complete in this genome]
Valine/isoleucine biosynthesis, pyruvate => valine / 2-oxobutanoate => isoleucine (M00019)
Isoleucine biosynthesis, threonine => 2-oxobutanoate => isoleucine (M00570)
Leucine biosynthesis, 2-oxoisovalerate => 2-oxoisocaproate (M00432)
